EMBL GEMs Desulfocapsa sulfexigens DSM 10523: Lipids
Organism: Desulfocapsa sulfexigens DSM 10523
4 reactions and 1 gene.
The model file names no subsystems; reactions are grouped by the subsystem or pathway that their identifiers have in BiGG, VMH, KEGG or MetaCyc, so a group may be only a fragment of its pathway.

reaction | equation | compartment | EC | gene rule | PMID
ACACT5r_1: Acetyl CoA C acyltransferase  decanoyl CoA | Acetyl-CoA + Decanoyl CoA <-> 3-Oxododecanoyl-CoA + CoA | cytosol | 2.3.1.16 | - | -
ACACT6r_1: Acetyl CoA C acyltransferase  dodecanoyl CoA | Acetyl-CoA + Dodecanoyl CoA n C120CoA <-> 3-Oxotetradecanoyl-CoA + CoA | cytosol | - | - | -
ACOAD4_1: Acyl CoA dehydrogenase  decanoyl CoA | NAD+ + Decanoyl CoA <-> Trans-Dec-2-enoyl-CoA + H+ + NADH | cytosol | 1.1.1, 1.3.99.3 | WP_015404788.1 | -
ACOAD5_1: Acyl CoA dehydrogenase  dodecanoyl CoA | NAD+ + Dodecanoyl CoA n C120CoA <-> H+ + NADH + Trans Dodec 2 enoyl CoA | cytosol | - | WP_015404788.1 | -